UMP biosynthesis via de novo pathway in Prauserella shujinwangii

Class: Pyrimidine metabolism. Proteins placed by automatic annotation (unreviewed entries).

Sub-pathway: (S)-dihydroorotate from bicarbonate
Step 1 of 3: carbamoyl-phosphate synthase (glutamine-hydrolyzing) (EC 6.3.5.5); glutaminase (EC 3.5.1.2). Genes: carA (B0I33_108223, A0A2T0LRE7)
  hydrogencarbonate + L-glutamine + 2 ATP + H2O = carbamoyl phosphate + L-glutamate + 2 ADP + phosphate + 2 H(+) [RHEA:18633]
  L-glutamine + H2O = L-glutamate + NH4(+) [RHEA:15889]
Step 1 of 3: carbamoyl-phosphate synthase (glutamine-hydrolyzing) (EC 6.3.5.5); carbamoyl-phosphate synthase (ammonia) (EC 6.3.4.16). Genes: carB (B0I33_108222, A0A2T0LRK7)
  hydrogencarbonate + L-glutamine + 2 ATP + H2O = carbamoyl phosphate + L-glutamate + 2 ADP + phosphate + 2 H(+) [RHEA:18633]
  hydrogencarbonate + NH4(+) + 2 ATP = carbamoyl phosphate + 2 ADP + phosphate + 2 H(+) [RHEA:18029]
Step 2 of 3: aspartate carbamoyltransferase (EC 2.1.3.2). Genes: pyrB (B0I33_108226, A0A2T0LRF4)
  carbamoyl phosphate + L-aspartate = N-carbamoyl-L-aspartate + phosphate + H(+) [RHEA:20013]
Step 3 of 3: dihydroorotase (EC 3.5.2.3). Genes: pyrC (B0I33_108225, A0A2T0LRG6)
  (S)-dihydroorotate + H2O = N-carbamoyl-L-aspartate + H(+) [RHEA:24296]

Sub-pathway: orotate from (S)-dihydroorotate (quinone route)
Step 1 of 1: dihydroorotate dehydrogenase (quinone) (EC 1.3.5.2). Genes: pyrD (B0I33_101275, A0A2T0M333)
  (S)-dihydroorotate + a quinone = orotate + a quinol [RHEA:30187]

Sub-pathway: UMP from orotate
Step 1 of 2: orotate phosphoribosyltransferase (EC 2.4.2.10). Genes: pyrE (B0I33_10597, A0A2T0LUR0)
  orotidine 5'-phosphate + diphosphate = orotate + 5-phospho-alpha-D-ribose 1-diphosphate [RHEA:10380]
Step 2 of 2: orotidine-5'-phosphate decarboxylase (EC 4.1.1.23). Genes: pyrF (B0I33_108221, A0A2T0LRH9)
  orotidine 5'-phosphate + H(+) = UMP + CO2 [RHEA:11596]
